Pentose phosphate pathway in Herbinix luporum

Class: Carbohydrate degradation. Proteins placed by automatic annotation (unreviewed entries).

Sub-pathway: D-ribose 5-phosphate from D-ribulose 5-phosphate (non-oxidative stage)
Step 1 of 1: ribose-5-phosphate isomerase (EC 5.3.1.6). Genes: rpiA (SD1D_0678, A0A0K8J3M4)
  aldehydo-D-ribose 5-phosphate = D-ribulose 5-phosphate [RHEA:14657]

Sub-pathway: D-ribulose 5-phosphate from D-glucose 6-phosphate (oxidative stage)
Step 1 of 3: glucose-6-phosphate dehydrogenase (NADP(+)) (EC 1.1.1.49); glucose-6-phosphate dehydrogenase [NAD(P)(+)] (EC 1.1.1.363). Genes: zwf (SD1D_0996, A0A0K8J5B9)
  D-glucose 6-phosphate + NADP(+) = 6-phospho-D-glucono-1,5-lactone + NADPH + H(+) [RHEA:15841]
Step 3 of 3: phosphogluconate dehydrogenase (NADP(+)-dependent, decarboxylating) (EC 1.1.1.44). Genes: yqjI (SD1D_0995, A0A0K8J4Z2)
  6-phospho-D-gluconate + NADP(+) = D-ribulose 5-phosphate + CO2 + NADPH [RHEA:10116]
